Regulon: Solyc04g074170.1 targets
Species: Solanum lycopersicum
Database: PlantRegMap
Method: promoter scan with the factor's binding motif, no further support

Genes with the motif in their promoter (1353):
Solyc09g090680.2, Solyc11g020960.1, Solyc02g065250.1, Solyc01g086650.2, Solyc11g008040.1, Solyc08g005650.2, TPP3, Solyc06g072160.2, Solyc04g048910.1, Solyc10g019090.1, Solyc09g075000.2, Solyc02g084420.2, Solyc10g039300.1, Solyc08g080960.2, Solyc06g084210.2, Solyc04g049550.2, Solyc11g062400.1, Solyc03g120010.2, Solyc04g054350.1, AMT1-1, Solyc01g086860.2, Solyc11g005080.1, Solyc02g071630.1, Solyc09g055370.1, Solyc06g075290.2,
Solyc03g082740.2, Solyc09g005100.2, Solyc10g044850.1, Solyc04g079010.1, Solyc07g053800.2, Solyc09g008290.2, Solyc07g063670.2, Solyc12g011440.1, Solyc03g114930.2, Solyc06g011430.1, Solyc10g080120.1, Solyc02g062540.2, VGT2, Solyc12g062700.1, Solyc04g047770.2, Solyc01g099340.2, Solyc05g005830.2, Solyc02g094180.2, Solyc12g077490.1, Solyc06g069250.1, Solyc10g018280.1, Solyc08g077830.1, Solyc02g081980.2, Solyc03g025670.2, Solyc06g068560.2,
Solyc02g032620.1, Solyc11g012060.1, Solyc01g007150.2, Solyc06g009210.2, Solyc09g064840.2, Solyc04g015320.1, Solyc11g005930.1, Solyc01g081430.2, Solyc00g127540.1, Solyc04g005540.2, Solyc00g007190.2, Solyc01g102510.2, Solyc06g051730.2, Solyc04g014330.1, Solyc11g006200.1, Solyc12g039110.1, AG1, Solyc11g050870.1, Solyc08g016240.1, Solyc10g050630.1, Solyc09g061720.2, Solyc04g028590.1, Solyc02g062130.2, Solyc02g089960.2, Solyc10g080180.1,
Solyc03g053110.2, Solyc04g077080.1, Solyc04g011770.2, Solyc09g005920.2, Solyc12g062800.1, Solyc10g039430.1, Solyc06g010230.2, Solyc12g098610.1, Solyc05g014980.2, ACAT3, Solyc11g044520.1, Solyc12g042110.1, Solyc02g064880.1, Solyc03g096740.2, Solyc09g011140.2, Solyc11g020560.1, Solyc05g025620.1, Solyc02g087290.2, Solyc04g078700.2, Solyc08g007630.1, Solyc01g066290.2, Solyc06g005810.2, Solyc12g035130.1, Solyc01g094820.2, Solyc09g075470.2,
Solyc04g009660.2, Solyc05g010450.1, Solyc05g008640.1, Solyc02g067320.1, Solyc11g042460.1, Solyc07g063650.2, ARF17, Solyc01g006070.2, Solyc04g063390.2, Solyc02g082740.1, Solyc10g081460.1, Solyc04g040090.2, Solyc03g112870.2, Solyc03g123960.2, Solyc12g049570.1, Solyc02g087900.2, Solyc09g091520.1, Solyc03g005110.2, Solyc09g098130.1, Solyc00g015750.1, Solyc03g078070.1, Solyc10g008040.2, Solyc10g006000.2, Solyc04g082160.2, EMF2,
Solyc10g074810.1, Solyc04g077840.2, Solyc05g026300.1, Solyc05g014340.2, Solyc07g039200.2, Solyc06g066490.1, Solyc03g110940.2, Solyc07g055910.2, Solyc08g006950.2, Solyc06g048960.2, FKBP17-1, Solyc05g025720.1, Solyc09g008200.2, Solyc04g050680.1, Solyc05g046290.2, Solyc08g013790.1, Solyc02g076660.2, Solyc01g088610.2, Solyc12g009000.1, Solyc05g032710.2, Solyc04g071020.1, Solyc07g054040.1, Solyc04g074480.2, Solyc02g083680.1, Solyc05g010120.2,
Solyc04g008010.2, Solyc08g006230.2, Solyc08g028890.1, Solyc09g048980.2, Solyc10g084290.1, Solyc03g058460.1, Solyc09g066030.1, Solyc01g081120.2, Solyc11g065140.1, Solyc01g056550.1, Solyc09g055330.1, Solyc02g088400.2, Solyc05g005610.2, Solyc00g111370.1, Solyc02g070330.2, Solyc09g089490.2, Solyc01g067150.1, AADC1B, Solyc03g042510.1, Solyc08g075090.2, Solyc09g010620.1, Solyc10g055140.1, Solyc10g047470.1, Solyc01g066340.2, Solyc03g081340.1,
Solyc02g078320.1, Solyc06g062790.2, Solyc08g077800.2, Solyc01g088230.2, Solyc01g066590.2, Solyc12g095760.1, Solyc10g006750.2, Solyc02g032580.1, Solyc01g088620.2, Solyc02g078270.2, Solyc03g058410.1, Solyc06g064770.1, Solyc00g065620.1, ER69, Solyc10g084980.1, Solyc06g069380.2, Solyc09g055430.1, SlCKX1, Solyc08g062350.1, Solyc04g007120.2, Solyc11g020990.1, Solyc04g054850.1, Solyc11g018690.1, Solyc02g080970.2, Solyc12g008620.1,
Solyc06g033780.1, Solyc12g009170.1, Solyc02g091620.1, Solyc01g106960.2, Solyc10g050230.1, Solyc09g074730.1, Solyc01g098330.1, Solyc02g094770.1, Solyc10g038050.1, Solyc09g056030.1, Solyc11g017270.1, Solyc12g049350.1, Solyc02g070340.2, Solyc09g011730.2, Solyc08g078630.2, Solyc07g042140.1, Aucsia-1, Solyc02g014390.1, Solyc09g072850.1, Solyc09g010010.1, Solyc11g066330.1, Solyc04g058050.1, Solyc03g121970.1, Solyc04g077690.2, Solyc03g116220.1,
Solyc05g007550.1, Solyc12g043060.1, Solyc12g006270.1, Solyc10g083690.2, Solyc03g078620.1, Solyc12g015940.1, Solyc05g016340.1, Solyc11g065070.1, Solyc08g036480.1, Solyc02g080710.1, Solyc08g076100.2, Solyc06g035770.1, ERF-A2, Solyc06g050770.2, Solyc10g086470.1, Solyc11g065780.1, Solyc01g104250.2, Solyc10g078740.1, alpha-DOX2, Solyc10g046820.1, Solyc04g014660.1, Solyc10g046950.1, Solyc09g083030.1, Solyc09g091260.2, Solyc02g090440.2,
Solyc05g054330.2, Solyc06g074540.2, Solyc04g039710.1, Solyc09g072550.1, Solyc06g036010.1, Solyc10g083410.1, Solyc11g072920.1, Solyc05g010370.1, Solyc08g005760.1, Solyc12g005860.1, Solyc11g042520.1, Solyc09g057570.2, Solyc05g056200.1, Solyc12g008690.1, CPA, Solyc04g016060.1, Solyc05g053040.2, Solyc03g046510.1, Solyc04g016160.2, Solyc04g014420.2, Solyc00g120120.1, Solyc00g088210.1, Solyc01g111120.2, Solyc10g050620.1, Solyc04g024620.1,
Solyc05g008710.1, Solyc00g313530.1, Solyc07g007880.1, Solyc06g036230.2, Solyc03g117790.1, Solyc08g047910.1, Solyc10g055520.1, Solyc09g082350.1, Solyc03g115130.2, Solyc00g011660.1, Solyc10g054690.1, Solyc08g014190.2, Solyc01g097060.2, Solyc02g089370.2, Solyc05g056000.2, Solyc01g105230.2, Solyc07g039510.2, Solyc04g008260.2, Solyc08g014010.2, Solyc02g070530.2, Solyc09g005320.2, Solyc12g019780.1, Solyc08g077230.2, Solyc04g009980.2, Solyc11g066800.1,
Solyc05g006960.2, Solyc12g098130.1, Solyc05g013390.1, Solyc06g060440.1, Solyc09g082770.2, Solyc02g071850.1, Solyc03g045050.2, Solyc12g096030.1, Solyc09g065180.2, Solyc09g015120.2, Solyc03g114020.2, ABCC3, Solyc01g005440.2, Solyc02g067160.2, Solyc05g055140.1, Solyc11g030740.1, Solyc10g049340.1, Solyc09g015570.1, Solyc08g029160.1, NSY, Solyc12g062990.1, Solyc03g043780.1, Solyc06g069830.1, Solyc10g054790.1, Solyc06g083870.2,
Solyc07g009130.2, Solyc04g049640.1, Solyc02g092860.2, Solyc03g096520.1, Solyc06g035850.1, Solyc10g080430.1, Solyc09g089800.1, Solyc04g025460.1, Solyc09g098110.2, Solyc03g114650.1, Solyc01g091200.2, Solyc10g076540.1, Solyc02g085020.2, Solyc09g018200.1, Solyc05g015640.2, Solyc04g076660.2, Solyc10g017610.1, Solyc02g072200.1, Solyc10g051100.1, Solyc01g067410.1, Solyc12g019480.1, Solyc00g125260.1, Solyc04g051160.1, Solyc08g077030.2, Solyc06g071140.2,
Solyc08g005920.2, Solyc11g044570.1, DOT, Solyc12g038350.1, Solyc04g014290.1, Solyc11g017260.1, Solyc12g010830.1, Solyc03g111850.2, Solyc02g080730.1, Solyc10g048030.1, Solyc03g093810.1, Solyc08g081860.1, GA2ox4, Solyc01g020220.1, Solyc08g082810.2, Solyc11g039520.1, Solyc06g043180.1, Solyc00g063110.2, Solyc11g068400.1, Solyc12g096780.1, Solyc01g016560.1, Solyc10g081610.1, Solyc02g078410.1, Solyc11g012040.1, Solyc09g008430.2,
Solyc09g075400.2, Solyc01g098050.1, Solyc07g047710.2, Solyc05g008110.2, Solyc09g075480.2, Solyc07g049400.1, Solyc12g041930.1, Solyc09g009140.2, Solyc08g080870.2, Solyc11g051070.1, Solyc11g066620.1, Solyc10g007370.1, Solyc02g079910.1, Solyc02g067660.2, SP9D, Solyc10g050180.1, Solyc04g009340.2, Solyc11g011310.1, Solyc02g094390.2, Solyc08g075240.2, Solyc09g018430.2, Solyc08g061540.1, Solyc07g061870.1, aos, Solyc09g060150.1,
Solyc07g026570.1, Solyc12g038230.1, Solyc11g065870.1, Solyc04g045650.2, Solyc09g018000.1, Solyc04g051630.1, Solyc10g006540.2, Solyc07g055700.2, Solyc02g090740.2, Solyc03g119200.2, Solyc06g069680.1, Solyc01g009470.1, Solyc11g010420.1, Solyc09g009210.2, Solyc06g005100.2, Solyc05g011890.1, Solyc12g049510.1, Solyc01g015140.1, Solyc10g055280.1, Solyc00g027970.1, Solyc07g039590.1, Solyc07g005230.2, Solyc02g077780.2, Solyc11g069570.1, Solyc07g053350.2,
Solyc06g074230.2, Solyc01g010370.2, Solyc02g005350.2, Solyc05g048780.1, Solyc05g010430.2, Solyc02g082810.2, Solyc01g010780.2, Solyc05g023890.1, Solyc08g047990.1, Solyc01g017810.1, Solyc10g012050.2, Solyc12g010720.1, Solyc01g096440.2, Solyc11g013690.1, Solyc04g049850.2, Solyc02g094030.2, Solyc10g012360.1, Solyc05g010560.1, Solyc04g072400.2, Solyc03g117740.2, THT7-8, Solyc02g082170.1, Solyc09g090940.2, Solyc01g014980.2, Solyc06g054360.1,
Solyc09g014580.2, Solyc07g056630.2, Solyc04g079860.1, Solyc05g006520.2, Solyc04g018050.1, Solyc00g212260.1, Solyc10g074420.1, Solyc11g042420.1, Solyc10g085380.1, Solyc04g005220.1, Solyc10g012370.2, ARF8a, Solyc04g072590.1, Solyc02g093350.2, Solyc08g063030.2, Solyc07g005690.2, Solyc12g042850.1, Solyc00g032230.1, Solyc09g072530.1, Solyc12g044350.1, Solyc05g018670.1, Solyc08g016700.1, SLF2, Solyc05g011860.1, Solyc03g122290.2,
Solyc02g026080.1, Solyc10g085680.1, Solyc12g099650.1, GAME18, Solyc09g060130.1, Solyc09g091250.2, Solyc04g054760.2, Solyc12g077550.1, Solyc08g083370.2, Solyc08g067800.1, ACS1B, Solyc12g095890.1, Solyc06g064760.1, Solyc11g012800.1, Solyc08g083330.2, Solyc04g074160.1, Solyc10g085010.1, ABCI5, Solyc02g085290.2, Solyc10g083230.1, Solyc05g056560.2, Solyc04g024350.1, Solyc01g104770.2, ERF2, Solyc05g014330.1,
PAL2, Solyc01g005780.1, Solyc01g112370.2, MKK2, Solyc10g039390.1, Solyc03g094120.2, Solyc12g010680.1, Solyc02g072540.2, Solyc03g083630.1, Solyc03g082700.2, Solyc01g088200.2, Solyc08g005720.2, Solyc04g077090.1, Solyc06g008890.2, Solyc08g047900.1, Solyc12g005430.1, CYP736A4, Solyc10g018760.1, Solyc07g007500.2, Solyc06g050240.1, Solyc02g062710.1, Solyc06g035980.2, Solyc10g007800.2, Solyc01g098880.2, Solyc02g068240.2,
Solyc04g051150.2, Solyc09g030360.1, Solyc01g080910.2, Solyc08g066530.2, Solyc03g083650.2, Solyc09g083280.2, Solyc11g013360.1, Solyc04g009210.1, Solyc03g058900.1, Solyc09g007320.2, Solyc08g048090.1, Solyc01g088100.2, IAA15, Solyc03g034020.2, Solyc04g049770.2, Solyc02g032190.1, Solyc08g048570.1, Solyc12g005000.1, Solyc10g078810.1, Solyc07g043170.2, Solyc11g071730.1, Solyc10g018310.1, Solyc03g095580.1, Solyc09g075170.1, Solyc02g071840.1,
Solyc12g019220.1, Solyc08g006730.1, Solyc03g052980.2, Solyc11g010340.1, Solyc02g071510.2, Solyc08g076400.2, Solyc07g066230.2, Solyc08g021830.1, Solyc03g118240.2, Solyc06g051820.2, Solyc01g058020.2, Solyc01g088640.2, Solyc04g081300.2, Solyc02g021080.1, Solyc11g045390.1, Solyc05g007930.2, Solyc11g028010.1, Solyc08g078780.2, Solyc07g041360.1, Solyc03g110900.2, Solyc07g048030.2, Solyc01g109210.2, Solyc03g007400.1, Solyc08g045800.1, Solyc08g080240.2,
Solyc07g043120.1, Solyc08g014340.2, Solyc08g048020.1, Solyc02g072230.2, Solyc01g012690.1, Solyc06g073970.1, Solyc06g035840.1, Solyc08g074290.2, Solyc12g040460.1, Solyc03g005390.2, Solyc09g013150.2, Solyc09g097760.2, Solyc00g007150.2, Solyc10g045240.1, Solyc10g055310.1, Solyc07g006760.2, Solyc12g098490.1, Solyc01g007000.2, Solyc03g112850.2, Solyc02g070080.2, Solyc02g014770.2, Solyc03g060510.2, Solyc11g071540.1, Solyc08g042090.1, Solyc08g074820.1,
Solyc06g065270.2, Solyc11g068830.1, Solyc07g065440.2, Solyc12g006320.1, Solyc05g026200.1, Solyc01g110200.1, Solyc03g070470.1, Solyc01g090180.2, Solyc05g024180.2, Solyc01g017680.1, Solyc11g069030.1, Solyc06g005290.2, Solyc01g066260.2, Solyc05g005740.2, Solyc01g006850.1, Solyc01g005980.2, Solyc02g085800.1, Solyc01g080790.2, Solyc02g070670.2, Solyc04g051290.1, Solyc11g066490.1, Solyc01g109780.2, Solyc06g065230.2, Solyc05g005320.1, Solyc03g025720.2,
Solyc09g065990.2, Solyc01g088210.2, Solyc09g005270.2, Solyc01g016550.1, Solyc09g064800.1, Solyc00g110870.2, Solyc08g053570.1, Solyc07g062000.1, Solyc09g011560.2, Solyc04g016340.1, Solyc00g057880.2, Solyc09g059250.1, Solyc06g005420.1, Solyc11g042680.1, Solyc12g010330.1, Solyc02g068290.1, Solyc10g084870.1, Solyc05g007590.2, Solyc04g039670.2, Solyc12g088140.1, Solyc02g032980.1, Solyc07g016220.2, Solyc11g006580.1, Solyc01g067430.1, Solyc04g040150.1,
SAP13, Solyc12g015760.1, Solyc08g061620.1, Solyc04g081930.2, Solyc08g016220.1, Solyc12g013790.1, Solyc01g015290.1, Solyc01g016960.1, Solyc07g042170.2, Solyc12g096250.1, Solyc06g076070.1, Solyc07g005060.2, Solyc03g080130.1, Solyc03g061590.2, Solyc09g055910.2, Solyc06g083250.2, SODCC.1, Solyc12g044360.1, TCP20, Solyc12g087920.1, Solyc12g062900.1, Solyc09g075040.2, NCED1, Solyc12g049480.1, Solyc06g066160.2,
Solyc01g008750.1, Solyc11g033280.1, Solyc03g025550.2, Solyc11g012940.1, Solyc01g108420.2, Solyc12g011160.1, Solyc02g071450.2, Solyc05g023680.2, Solyc03g115580.2, Solyc03g098520.1, Solyc04g057870.2, Solyc09g007060.2, Solyc05g056120.2, Solyc08g048300.1, Solyc03g044210.2, Solyc11g040310.1, Solyc02g089010.1, Solyc01g098160.2, DDTFR8, Solyc06g069070.1, Solyc09g065500.1, Solyc04g078780.2, Solyc02g062690.2, Solyc10g081570.1, Solyc03g078290.2,
Solyc07g032580.1, Solyc08g007540.2, Solyc00g033880.1, Solyc01g058100.2, Solyc08g013780.1, Solyc04g049310.1, Solyc05g009780.2, Solyc00g011550.1, Solyc01g067460.1, Solyc08g028880.1, Solyc04g050600.1, Solyc01g097840.2, Solyc04g054660.1, Solyc04g073970.2, Solyc03g044270.2, Solyc02g092250.2, Solyc03g033560.2, Solyc02g068000.2, Solyc04g080870.1, Solyc09g090650.2, Solyc01g088190.1, Solyc05g014600.1, Solyc12g042940.1, HYD1, Solyc07g007390.2,
Solyc08g044560.1, Solyc01g099290.2, BOP2, Solyc00g095460.1, Solyc12g095900.1, Solyc12g087930.1, Solyc05g024260.2, Solyc12g055840.1, Solyc02g084520.2, Solyc06g018100.2, Solyc03g063150.2, Solyc06g050790.2, Solyc11g006620.1, Solyc07g054610.2, Solyc11g005220.1, Solyc07g018210.2, Solyc00g006530.1, Solyc05g055790.2, Solyc03g032090.1, Solyc01g017830.1, GH3-15, Solyc12g089360.1, Solyc01g090870.1, Solyc12g019640.1, Solyc03g005950.1,
Solyc12g019320.1, Solyc02g070350.2, Solyc06g034400.1, Solyc11g006560.1, clpP2, Solyc03g083740.1, Solyc06g009020.2, Solyc07g047900.2, Solyc03g093860.1, Solyc11g044510.1, Solyc12g017850.1, Solyc06g050320.2, Solyc08g078220.2, Solyc12g088960.1, Solyc05g015740.1, Solyc02g092490.2, Solyc11g005440.1, Solyc06g024240.1, Solyc03g007110.2, Solyc06g073290.1, Solyc01g108120.2, Solyc02g030260.1, Solyc04g078240.1, Solyc11g040190.1, Solyc05g008910.2,
Solyc03g095320.1, Solyc08g016020.2, Solyc04g074070.1, Solyc05g051510.2, OFP19, Solyc09g059830.1, Solyc01g066820.2, Solyc01g081360.1, Solyc11g010780.1, Solyc08g044600.1, Solyc10g084430.1, bZIP1, Solyc08g082310.2, Solyc11g012700.1, Solyc02g082070.2, GGP2, Solyc07g041610.1, Solyc01g058120.1, Solyc08g036660.2, Solyc09g011300.2, Solyc10g036680.1, Solyc08g074770.1, Solyc01g006690.2, Solyc09g055320.1, Solyc03g033240.1,
Solyc03g006250.2, Solyc03g032020.2, Solyc09g089510.2, Solyc07g049650.1, Solyc11g069120.1, Solyc00g254110.1, Solyc10g075170.1, Solyc11g006520.1, Solyc07g017290.2, Solyc02g067910.1, Solyc11g042850.1, Solyc01g097430.2, Solyc03g063160.1, Solyc12g011250.1, Solyc00g090110.1, Solyc11g073040.1, Solyc01g109150.2, Solyc12g011310.1, Solyc02g093830.2, Solyc04g076480.2, Solyc05g016390.2, Solyc12g042080.1, Solyc01g067420.2, Solyc06g006000.2, Solyc12g010770.1,
Solyc04g017730.1, Solyc08g008130.2, Solyc09g031720.1, Solyc02g070440.2, Solyc09g089810.1, Solyc09g005580.2, Solyc08g062090.1, Solyc10g079490.1, Wfi1, Solyc11g006160.1, Solyc08g036580.1, Solyc09g091870.1, Solyc10g084320.1, Solyc02g014760.1, Solyc03g044940.1, Solyc04g028420.1, Solyc03g114360.2, Solyc01g108520.1, Solyc01g014620.1, Solyc11g020270.1, Solyc01g020440.2, Solyc02g082860.2, Solyc05g012190.2, Solyc02g087140.2, Solyc10g051050.1,
Solyc09g007220.1, Solyc02g091740.2, Solyc07g064990.2, Solyc01g010080.2, Solyc02g064680.2, Solyc07g006180.2, Solyc02g093410.2, Solyc02g094520.2, Solyc02g077960.1, hxk1, Solyc11g065710.1, Solyc04g082080.1, Solyc02g025080.1, SRN1, Solyc02g076640.1, Solyc00g005160.1, Solyc02g069390.1, Solyc04g078210.1, Solyc06g016800.1, Solyc07g049700.1, Solyc06g011490.2, Solyc11g017350.1, Solyc09g018910.1, Solyc08g014440.2, Solyc10g036720.1,
Solyc04g078660.1, Solyc07g019540.1, Solyc07g018010.2, Solyc01g106040.2, Solyc10g080770.1, Solyc07g042420.1, Solyc11g011960.1, Solyc04g015120.2, Solyc01g008810.2, Solyc01g016860.1, Solyc09g007890.1, Solyc00g042850.1, Solyc02g061890.1, Solyc01g110430.2, Solyc03g013140.1, Solyc11g073090.1, Solyc01g107890.2, Solyc06g071480.2, Solyc02g093190.2, Solyc06g083040.2, FZY3, Solyc06g053930.2, Solyc12g007150.1, Solyc08g067710.1, Solyc10g018340.1,
Solyc04g071270.1, Solyc04g077050.2, Solyc12g095880.1, Solyc11g006020.1, Solyc08g081550.2, Solyc00g110070.1, Solyc07g018220.2, Solyc08g080500.2, Solyc03g026020.2, FZY6, Solyc00g010540.1, Solyc09g074210.2, Solyc03g120660.2, Solyc05g016640.1, Solyc11g069480.1, Solyc05g012180.2, Solyc09g074920.2, Solyc06g066790.2, Solyc10g008730.2, Solyc06g073510.2, Solyc09g031790.2, Solyc10g006350.2, Solyc10g007220.1, Solyc03g058800.1, Solyc02g021120.1,
Solyc10g076940.1, Solyc05g045660.2, Solyc12g035310.1, Solyc01g006120.2, Solyc04g012010.2, Solyc03g059330.1, Solyc03g025760.2, Solyc01g049640.1, Solyc03g098000.2, Solyc07g065430.2, Solyc06g064780.1, Solyc10g044510.1, Solyc01g080160.2, Solyc01g047590.1, Solyc02g078830.2, Solyc02g061880.1, LE16, Solyc02g085620.2, Solyc03g006210.1, Solyc08g044400.1, TOP6A, Solyc05g018150.2, Solyc08g081630.1, PRK2, Solyc02g080490.2,
Solyc11g056580.1, Solyc12g019820.1, Solyc08g006150.2, Solyc06g065690.2, Solyc02g087130.2, Solyc12g010440.1, Solyc05g052840.1, Solyc10g076660.1, Solyc07g047910.1, Solyc02g083750.1, Solyc04g077280.2, Solyc12g099760.1, Solyc11g017110.1, Solyc10g085720.1, Solyc11g018720.1, Solyc06g043170.2, Solyc10g007100.2, Solyc08g074900.1, SPT, Solyc01g059810.1, Solyc09g091480.2, Solyc12g094430.1, Solyc09g015070.2, Solyc01g097010.2, Solyc01g088820.2,
Solyc06g072020.1, Solyc05g018590.2, Solyc08g029030.1, Solyc08g022100.1, Solyc01g105650.2, Solyc04g053110.1, Solyc01g058030.1, Solyc09g082500.2, Solyc08g023590.2, Solyc02g061760.2, Solyc01g006580.2, Solyc11g044340.1, Solyc04g078060.1, Solyc09g083130.2, Solyc04g015160.2, Solyc02g094600.2, Solyc10g008750.2, Solyc10g084650.1, Solyc08g065980.2, Solyc04g014310.1, Solyc11g007130.1, Solyc02g068640.2, Solyc06g082410.1, BR1, Solyc10g055690.1,
Solyc03g006850.2, Solyc09g059880.1, Solyc06g069710.2, Solyc03g044880.2, Solyc01g100350.2, Solyc02g093450.2, Solyc04g045600.2, Cf-10, Solyc05g009510.1, Solyc03g007300.1, Solyc08g066550.2, Solyc05g051760.2, Solyc10g076600.1, Solyc11g042890.1, Solyc04g008830.1, Solyc01g049900.2, Solyc01g098810.2, Solyc09g064320.2, Solyc06g054090.1, Solyc08g048560.2, Solyc02g093710.1, Solyc03g044110.1, Solyc06g024250.1, Solyc10g017690.1, GS1,
Solyc05g041840.1, Solyc02g080740.1, Solyc10g039210.2, Solyc06g051630.2, Solyc11g017410.1, Solyc02g079900.1, Solyc10g017840.1, ERF4, Solyc02g093180.2, OFP3, Solyc11g030710.1, Solyc07g049390.1, Solyc01g096330.2, Solyc11g066670.1, Solyc10g076860.1, Solyc03g119400.2, Solyc05g015900.2, Solyc02g089820.2, Solyc08g067900.2, Solyc10g036690.1, GGH3, Solyc04g009870.1, Solyc02g020890.2, Solyc06g060090.2, Solyc12g017960.1,
Solyc03g019670.2, Solyc07g049560.2, Solyc09g082400.1, Solyc06g059690.2, CKX5, Solyc11g030700.1, Solyc12g096290.1, Solyc03g122280.2, Solyc02g090460.2, CIPK6, Solyc09g090450.1, Solyc09g018450.2, Solyc02g069840.2, Solyc09g072890.1, Solyc11g010690.1, Solyc09g072540.1, Solyc07g017360.1, Solyc10g039240.1, Solyc07g066680.1, Solyc05g026510.2, Solyc09g082650.2, Solyc07g005890.2, Solyc10g017560.1, Solyc04g051720.2, Solyc03g045150.1,
Solyc12g005070.1, Solyc06g083410.2, NMP1, Solyc01g088790.2, Solyc08g041730.1, Solyc08g074680.2, Solyc09g012070.2, Solyc02g081800.1, Solyc08g068640.2, Solyc06g075220.1, Solyc03g083880.2, Solyc01g109190.1, Solyc07g007590.1, Solyc08g067100.2, AN35, Solyc10g074880.1, Solyc06g031690.2, Solyc03g059180.2, Solyc09g065240.2, Solyc09g010300.2, Solyc01g057370.1, Solyc01g104410.2, Solyc03g114490.1, Solyc08g067630.2, Solyc01g057060.1,
Solyc06g049060.2, Solyc06g009710.2, Solyc10g084590.2, AADC1A, Solyc09g098090.2, Solyc02g010630.1, Solyc01g108620.2, Solyc12g042090.1, Solyc01g005580.2, Solyc02g021040.1, Solyc10g078240.1, Solyc10g046990.1, Solyc09g082170.2, Solyc12g017910.1, Solyc06g071160.2, Solyc03g094160.2, Solyc01g103580.2, Solyc08g082280.2, LecRK, Solyc01g090080.1, Solyc00g316730.1, Solyc11g007040.1, Solyc01g087770.2, Solyc12g035290.1, TRM6/7/8a,
Solyc10g074620.1, Solyc11g072520.1, Solyc10g047810.1, Solyc07g052520.1, Solyc11g039840.1, Solyc11g013320.1, Solyc01g007870.2, Solyc09g018530.1, Solyc08g007170.1, Solyc01g090800.2, Solyc02g082630.2, Solyc03g006670.2, Solyc06g082170.2, Solyc07g021400.1, Solyc01g009980.1, Solyc02g083050.1, Solyc06g060880.2, Solyc12g038240.1, Solyc03g093140.2, Solyc11g050770.1, Solyc09g089850.2, Solyc02g082620.1, Solyc10g076300.1, Solyc04g054990.2, Solyc01g073780.2,
Solyc07g049190.2, Solyc11g066990.1, Solyc11g072760.1, Solyc07g065060.1, Solyc09g059540.1, Solyc12g042860.1, Solyc04g079000.2, Solyc02g078560.2, Solyc10g084670.1, Solyc08g016210.2, Solyc10g076570.1, Solyc03g116820.2, Solyc09g009750.1, Solyc02g085160.1, Solyc09g075730.2, Solyc02g094530.1, Solyc02g079160.2, Solyc04g072650.1, Solyc09g025230.2, Solyc01g108220.2, Solyc04g007510.2, Solyc00g030110.1, Solyc02g074590.2, Solyc02g076750.1, Solyc12g070160.1,
Solyc07g020950.1, Solyc03g053010.2, Solyc02g076770.1, Solyc05g052700.2, Solyc10g078820.1, Solyc11g065790.1, Solyc12g017660.1, Solyc11g013660.1, Solyc05g016650.1, Solyc10g051010.1, Solyc04g074870.2, Solyc08g068720.1, Solyc08g075140.1, Solyc11g072070.1, Solyc10g050690.1, Solyc03g096280.1, Solyc07g021330.1, Solyc05g025950.1, Solyc01g067010.2, Solyc01g006280.2, TCP22, Solyc03g083440.2, Solyc03g051960.2, Solyc08g006580.2, Solyc09g058960.1,
Solyc12g038360.1, Solyc05g051340.1, Solyc09g091150.2, Solyc12g035190.1, Solyc04g040100.1, Solyc05g039990.2, Solyc03g112320.2, Solyc09g057760.2, Solyc07g044950.1, Solyc00g017230.1, Solyc03g044630.1, Solyc07g065370.2, Solyc02g080720.1, Solyc00g006470.1, Solyc02g062400.2, p69d, Solyc10g009280.2, Solyc10g062320.1, Solyc12g096210.1, Solyc10g036730.1, Solyc09g091560.2, Solyc01g087170.2, Solyc04g078820.2, Solyc04g050300.1, Solyc02g094630.2,
Solyc02g070700.1, Solyc03g104810.2, Solyc05g043350.2, Solyc12g005660.1, Solyc06g007440.2, Solyc04g009820.2, Solyc10g078530.1, Solyc04g050400.1, Solyc00g012690.1, Solyc10g086180.1, Solyc05g013970.2, Solyc06g051320.2, Solyc03g117000.2, Solyc06g071120.2, Solyc01g058360.1, Solyc03g034120.2, Solyc04g047830.1, Solyc04g024900.1, Solyc10g083620.1, Solyc11g040110.1, Solyc06g007850.2, Solyc00g110060.1, Solyc08g062520.2, Solyc02g065760.1, Solyc09g065420.2,
Solyc02g067830.2, Solyc12g042520.1, Solyc03g079940.2, Solyc08g081390.2, Solyc03g118880.2, Solyc10g018720.1, Solyc03g080040.1, Solyc03g044990.1, Solyc07g063590.2, Solyc03g118920.2, Solyc01g015150.1, Solyc02g090130.2, Solyc10g054610.1, Solyc01g007110.2, Solyc05g055940.2, Solyc12g013800.1, Solyc06g068310.1, Solyc08g006170.1, Solyc03g123740.2, Solyc11g065160.1, Solyc02g079170.2, Solyc06g036620.1, Solyc11g027680.1, Solyc09g055870.2, Solyc08g078530.2,
Solyc05g054040.2, Solyc02g070410.1, Solyc06g068020.1, Solyc06g035750.1, Solyc11g010310.1, Solyc08g062970.1, Solyc03g096240.1, Solyc05g018450.1, Solyc08g008220.2, Solyc12g019410.1, Solyc03g044360.1, Solyc01g066460.2, MKK4, sbt4b, Solyc07g065030.2, Solyc02g070660.2, Solyc07g006830.2, Solyc04g064800.2, Solyc04g009250.1, Solyc09g098510.2, Solyc09g008050.2, THT7-1, Solyc01g109610.2, Solyc04g050350.1, Solyc02g076710.2,
Solyc01g016830.1, Solyc02g092260.2, Solyc01g057120.1, Solyc02g086350.2, Solyc06g008600.2, Solyc09g011340.2, Solyc09g018320.1, Solyc10g050640.1, Solyc03g033370.2, APS1, Solyc07g052170.1, Solyc07g053910.2, Solyc01g080520.2, Solyc01g087410.2, Solyc01g068630.2, Solyc11g072170.1, J, Solyc05g032760.2, Solyc09g014170.2, Solyc01g013970.1, Solyc02g063210.1, TAL, Solyc09g010160.1, Solyc10g045400.1, Solyc01g105620.2,
Solyc01g016650.1, NDK, Solyc00g007140.1, Solyc08g048340.1, Solyc06g016760.1, Solyc04g050410.1, Solyc03g007860.1, Solyc08g005050.2, Solyc00g014800.1, Solyc03g120140.2, Solyc05g050140.1, Solyc08g008010.2, Solyc02g093230.2, Solyc05g056270.2, Solyc12g010200.1, GA2ox2, Solyc01g086880.1, Solyc05g054640.2, Solyc04g064590.1, Solyc04g039930.2, Solyc08g005900.2, Solyc09g015560.1, Solyc11g013150.1, Solyc08g083090.1, NAM,
Solyc01g097250.2, Solyc08g074860.1, Solyc02g093040.2
